Organism: Bordetella avium 197N. Proteins placed by automatic annotation (unreviewed entries).

Member: UDP-N-acetylmuramate L-alanyl-gamma-D-glutamyl-meso-2,6-diaminoheptanedioate ligase (EC 6.3.2.45). Genes: mpl (BAV3000, Q2KUV0)
  UDP-N-acetyl-alpha-D-muramate + L-alanyl-gamma-D-glutamyl-meso-2,6-diaminopimelate + ATP = UDP-N-acetyl-alpha-D-muramoyl-L-alanyl-gamma-D-glutamyl-meso-2,6-diaminopimelate + ADP + phosphate + H(+) [RHEA:29563]

Pathway: peptidoglycan recycling (cell wall biogenesis) in Bordetella avium 197N.
